Nonribosomal peptide structures - Teichococcus cervicalis
KEGG pathway rcv01054
Organism: Teichococcus cervicalis (Prokaryotes > Bacteria > Alphaproteobacteria > Roseomonas)
Derived from the reference map by orthology, which does not show that the pathway is active here.
Class: Metabolism > Metabolism of terpenoids and polyketides

Genes
  PFY06_13360: amino acid racemase [K01779; EC 5.1.1.13]
